Organism: Acetobacter oryzoeni. Proteins placed by automatic annotation (unreviewed entries).

Sub-pathway: formaldehyde from methylamine
Step 1 of 1: methylamine dehydrogenase (amicyanin) (EC 1.4.9.1). Genes: mauA (EOV40_002260, A0A5B9GLY6)
  2 oxidized [amicyanin] + methylamine + H2O = 2 reduced [amicyanin] + formaldehyde + NH4(+) + 2 H(+) [RHEA:30207]

Not placed at a step:
Other members. Genes: EOV40_002250 (A0A5B9GFA0)

Pathway: methylamine degradation (one-carbon metabolism) in Acetobacter oryzoeni.
